L-serine biosynthesis in Arminella tubonensis

Class: Amino-acid biosynthesis. Proteins placed by automatic annotation (unreviewed entries).

Sub-pathway: L-serine from 3-phospho-D-glycerate
Step 1 of 3: phosphoglycerate dehydrogenase (EC 1.1.1.95). Genes: CPY51_31300 (A0A2W4C1Q2)
  (2R)-3-phosphoglycerate + NAD(+) = 3-phosphooxypyruvate + NADH + H(+) [RHEA:12641]
Step 2 of 3: phosphoserine transaminase (EC 2.6.1.52). Genes: CPY51_31305 (A0A2W4E502)
  O-phospho-L-serine + 2-oxoglutarate = 3-phosphooxypyruvate + L-glutamate [RHEA:14329]
Step 3 of 3: phosphoserine phosphatase (EC 3.1.3.3). Genes: serB (CPY51_11860, A0A2W4ET52)
  O-phospho-D-serine + H2O = D-serine + phosphate [RHEA:24873]
  O-phospho-L-serine + H2O = L-serine + phosphate [RHEA:21208]
